Xylan degradation in Halosaccharopolyspora lacisalsi

Class: Glycan degradation. Proteins placed by automatic annotation (unreviewed entries).

Other members. Genes: FHX42_002515 (A0A839DUK1)
